Organism: Asparagus officinalis
Source: MapMan bin assignment (PLAZA 5.0)

Subgroup 1 (1):
evm.TU.AsparagusV1_04.2594.V1.1

E1 (3):
evm.TU.AsparagusV1_04.1462.V1.1, evm.TU.AsparagusV1_10.484.V1.1, evm.TU.AsparagusV1_10.485.V1.1

E3 (1):
evm.TU.AsparagusV1_07.313.V1.1

MapMan bin: Protein homeostasis > ubiquitin-proteasome system > ubiquitin-fold protein conjugation > UFM conjugation
Identifier: 19.2.2.6
Parent bin: Protein homeostasis > ubiquitin-proteasome system > ubiquitin-fold protein conjugation
Child terms with annotated genes: Protein homeostasis > ubiquitin-proteasome system > ubiquitin-fold protein conjugation > UFM conjugation > ubiquitin-fold protein (UFM) (1); Protein homeostasis > ubiquitin-proteasome system > ubiquitin-fold protein conjugation > UFM conjugation > UFM-activating E1 protein (3); Protein homeostasis > ubiquitin-proteasome system > ubiquitin-fold protein conjugation > UFM conjugation > UFM-ligase E3 protein (1)
